PpGpp biosynthesis in Bacillus timonensis

Class: Purine metabolism. Proteins placed by automatic annotation (unreviewed entries).

Sub-pathway: ppGpp from GTP
Step 1 of 2: GTP diphosphokinase (EC 2.7.6.5). Genes: E1I69_00370 (A0A4S3PZP8)
  GTP + ATP = guanosine 3'-diphosphate 5'-triphosphate + AMP [RHEA:22088]

Not placed at a step:
Other members. Genes: E1I69_12670 (A0A4S3PRU7), E1I69_07885 (A0A4S3PUT4)
